EMBL GEMs Streptomyces cinnamoneus ATCC 12686: Transport, Inner Membrane
Organism: Streptomyces cinnamoneus ATCC 12686
123 reactions and 63 genes.
The model file names no subsystems; reactions are grouped by the subsystem or pathway that their identifiers have in BiGG, VMH, KEGG or MetaCyc, so a group may be only a fragment of its pathway.

- 1,2-Diacyl-sn-glycerol (didodecanoyl, n-C12:0) [periplasm] => 1,2-Diacyl-sn-glycerol (didodecanoyl, n-C12:0) [cytosol]. 1,2 diacylglycerol transport via flipping (periplasm to cytoplasm, n-C12:0), no gene assigned.
- 1,2-Diacyl-sn-glycerol (ditetradecanoyl, n-C14:0) [periplasm] => 1,2-Diacyl-sn-glycerol (ditetradecanoyl, n-C14:0) [cytosol]. 1,2 diacylglycerol transport via flipping (periplasm to cytoplasm, n-C14:0), no gene assigned.
- 1,2-Diacyl-sn-glycerol (ditetradec-7-enoyl, n-C14:1) [periplasm] => 1,2-Diacyl-sn-glycerol (ditetradec-7-enoyl, n-C14:1) [cytosol]. 1,2 diacylglycerol transport via flipping (periplasm to cytoplasm, n-C14:1), no gene assigned.
- 1,2-Diacyl-sn-glycerol (dihexadecanoyl, n-C16:0) [periplasm] => 1,2-Diacyl-sn-glycerol (dihexadecanoyl, n-C16:0) [cytosol]. 1,2 diacylglycerol transport via flipping (periplasm to cytoplasm, n-C16:0), no gene assigned.
- 1,2-Diacyl-sn-glycerol (dihexadec-9-enoyl, n-C16:1) [periplasm] => 1,2-Diacyl-sn-glycerol (dihexadec-9-enoyl, n-C16:1) [cytosol]. 1,2 diacylglycerol transport via flipping (periplasm to cytoplasm, n-C16:1), no gene assigned.
- 1,2-Diacyl-sn-glycerol (dioctadecanoyl, n-C18:0) [periplasm] => 1,2-Diacyl-sn-glycerol (dioctadecanoyl, n-C18:0) [cytosol]. 1,2 diacylglycerol transport via flipping (periplasm to cytoplasm, n-C18:0), no gene assigned.
- 1,2-Diacyl-sn-glycerol (dioctadec-11-enoyl, n-C18:1) [periplasm] => 1,2-Diacyl-sn-glycerol (dioctadec-11-enoyl, n-C18:1) [cytosol]. 1,2 diacylglycerol transport via flipping (periplasm to cytoplasm, n-C18:1), no gene assigned.
- 2-Acyl-sn-glycero-3-phosphoethanolamine (n-C12:0) [periplasm] => 2-Acyl-sn-glycero-3-phosphoethanolamine (n-C12:0) [cytosol]. 2-Acyl-sn-glycero-3-phosphoethanolamine (n-C12:0) transporter via facilitated diffusion (periplasm), no gene assigned.
- 2-Acyl-sn-glycero-3-phosphoethanolamine (n-C14:0) [periplasm] => 2-Acyl-sn-glycero-3-phosphoethanolamine (n-C14:0) [cytosol]. 2-Acyl-sn-glycero-3-phosphoethanolamine (n-C14:0) transporter via facilitated diffusion (periplasm), no gene assigned.
- 2-Acyl-sn-glycero-3-phosphoethanolamine (n-C14:1) [periplasm] => 2-Acyl-sn-glycero-3-phosphoethanolamine (n-C14:1) [cytosol]. 2-Acyl-sn-glycero-3-phosphoethanolamine (n-C14:1) transporter via facilitated diffusion (periplasm), no gene assigned.
- 2-Acyl-sn-glycero-3-phosphoethanolamine (n-C16:0) [periplasm] => 2-Acyl-sn-glycero-3-phosphoethanolamine (n-C16:0) [cytosol]. 2-Acyl-sn-glycero-3-phosphoethanolamine (n-C16:0) transporter via facilitated diffusion (periplasm), no gene assigned.
- 2-Acyl-sn-glycero-3-phosphoethanolamine (n-C16:1) [periplasm] => 2-Acyl-sn-glycero-3-phosphoethanolamine (n-C16:1) [cytosol]. 2-Acyl-sn-glycero-3-phosphoethanolamine (n-C16:1) transporter via facilitated diffusion (periplasm), no gene assigned.
- 2-Acyl-sn-glycero-3-phosphoethanolamine (n-C18:0) [periplasm] => 2-Acyl-sn-glycero-3-phosphoethanolamine (n-C18:0) [cytosol]. 2-Acyl-sn-glycero-3-phosphoethanolamine (n-C18:0) transporter via facilitated diffusion (periplasm), no gene assigned.
- 2-Acyl-sn-glycero-3-phosphoethanolamine (n-C18:1) [periplasm] => 2-Acyl-sn-glycero-3-phosphoethanolamine (n-C18:1) [cytosol]. 2-Acyl-sn-glycero-3-phosphoethanolamine (n-C18:1) transporter via facilitated diffusion (periplasm), no gene assigned.
- 2-Acyl-sn-glycero-3-phosphoglycerol (n-C12:0) [periplasm] => 2-Acyl-sn-glycero-3-phosphoglycerol (n-C12:0) [cytosol]. 2-Acyl-sn-glycero-3-phosphoglycerol (n-C12:0) transporter via facilitated diffusion (periplasm), no gene assigned.
- 2-Acyl-sn-glycero-3-phosphoglycerol (n-C14:0) [periplasm] => 2-Acyl-sn-glycero-3-phosphoglycerol (n-C14:0) [cytosol]. 2-Acyl-sn-glycero-3-phosphoglycerol (n-C14:0) transporter via facilitated diffusion (periplasm), no gene assigned.
- 2-Acyl-sn-glycero-3-phosphoglycerol (n-C14:1) [periplasm] => 2-Acyl-sn-glycero-3-phosphoglycerol (n-C14:1) [cytosol]. 2-Acyl-sn-glycero-3-phosphoglycerol (n-C14:1) transporter via facilitated diffusion (periplasm), no gene assigned.
- 2-Acyl-sn-glycero-3-phosphoglycerol (n-C16:0) [periplasm] => 2-Acyl-sn-glycero-3-phosphoglycerol (n-C16:0) [cytosol]. 2-Acyl-sn-glycero-3-phosphoglycerol (n-C16:0) transporter via facilitated diffusion (periplasm), no gene assigned.
- 2-Acyl-sn-glycero-3-phosphoglycerol (n-C16:1) [periplasm] => 2-Acyl-sn-glycero-3-phosphoglycerol (n-C16:1) [cytosol]. 2-Acyl-sn-glycero-3-phosphoglycerol (n-C16:1) transporter via facilitated diffusion (periplasm), no gene assigned.
- 2-Acyl-sn-glycero-3-phosphoglycerol (n-C18:0) [periplasm] => 2-Acyl-sn-glycero-3-phosphoglycerol (n-C18:0) [cytosol]. 2-Acyl-sn-glycero-3-phosphoglycerol (n-C18:0) transporter via facilitated diffusion (periplasm), no gene assigned.
- 2-Acyl-sn-glycero-3-phosphoglycerol (n-C18:1) [periplasm] => 2-Acyl-sn-glycero-3-phosphoglycerol (n-C18:1) [cytosol]. 2-Acyl-sn-glycero-3-phosphoglycerol (n-C18:1) transporter via facilitated diffusion (periplasm), no gene assigned.
- H+ [periplasm] + 4-Hydroxybenzaldehyde [periplasm] => H+ [cytosol] + 4-Hydroxybenzaldehyde [cytosol]. 4-hydroxybenzoaldehyde transport in via proton symport  (periplasm), no gene assigned.
- H+ [periplasm] + 4-Hydroxyphenylacetate [periplasm] => H+ [cytosol] + 4-Hydroxyphenylacetate [cytosol]. 4 hydroxyphenylacetate transport in via proton symport periplasm, encoded by WP_079274212.1.
- H+ [periplasm] + 4-Hydroxy-L-threonine [periplasm] <=> 4-Hydroxy-L-threonine [cytosol] + H+ [cytosol]. 4-hydroxy-L-threonine transport, no gene assigned.
- Adenine [periplasm] + H+ [periplasm] <=> Adenine [cytosol] + H+ [cytosol]. Adenine transport via proton symport (reversible) (periplasm), encoded by WP_071962437.1.
- Adenosine [periplasm] + H+ [periplasm] <=> Adenosine [cytosol] + H+ [cytosol]. Adenosine transport in via proton symport (periplasm), no gene assigned.
- 2-Oxoglutarate [periplasm] + H+ [periplasm] <=> 2-Oxoglutarate [cytosol] + H+ [cytosol]. 2-oxoglutarate reversible transport via symport (periplasm), encoded by WP_071961890.1.
- ATP [cytosol] + H2O [cytosol] + L-Alanine [periplasm] => ADP [cytosol] + L-Alanine [cytosol] + H+ [cytosol] + Phosphate [cytosol]. L-alanine transport via ABC system (periplasm), encoded by (WP_071964013.1 and WP_071964014.1 and WP_071964017.1 and WP_071964034.1 and WP_071967763.1) or (WP_071964013.1 and WP_071964014.1 and WP_071964017.1 and WP_071967763.1 and WP_079274012.1).
- ATP [cytosol] + H2O [cytosol] + D-Alanyl-D-alanine [periplasm] => ADP [cytosol] + D-Alanyl-D-alanine [cytosol] + H+ [cytosol] + Phosphate [cytosol]. D-alanyl-D-alanine (DalaDala) transport via ABC system (periplasm), encoded by (WP_071961904.1 and WP_071962778.1 and WP_071964357.1 and WP_071964369.1 and WP_079274427.1) or (WP_071964357.1 and WP_071964358.1 and WP_071964360.1 and WP_079274073.1 and WP_079274427.1) or (WP_071964357.1 and WP_071964358.1 and WP_071964371.1 and WP_079274073.1 and WP_079274427.1) or (WP_071964357.1 and WP_071964369.1 and WP_071964371.1 and WP_079274073.1 and WP_079274427.1).
- L-Alanine [periplasm] + H+ [periplasm] => L-Alanine [cytosol] + H+ [cytosol]. L-alanine transport in via proton symport (periplasm), encoded by WP_071963613.1.
- L-Arabinose [cytosol] + H+ [periplasm] => H+ [cytosol] + L-Arabinose [periplasm]. L-arabinose transport via proton antiport (periplasm), encoded by WP_079273688.1.
- Agmatine [cytosol] + L-Arginine [periplasm] <=> L-Arginine [cytosol] + Agmatine [periplasm]. Arginine/agmatine antiport (periplasm), encoded by WP_071962144.1.
- Phosphoenolpyruvate [cytosol] + L-Ascorbate [periplasm] => L-ascorbate-6-phosphate [cytosol] + Pyruvate [cytosol]. L-ascorbate transport via PEP:Pyr PTS (periplasm), no gene assigned.
- L-Asparagine [periplasm] + H+ [periplasm] <=> L-Asparagine [cytosol] + H+ [cytosol]. L-asparagine reversible transport via proton symport (periplasm), encoded by WP_071963061.1.
- Arsenite [cytosol] + Sodium [periplasm] => Sodium [cytosol] + Arsenite [periplasm]. Arsenite transporter via sodium antiport (periplasm), encoded by WP_071964826.1.
- Arsenite [cytosol] + ATP [cytosol] + H2O [cytosol] => ADP [cytosol] + H+ [cytosol] + Phosphate [cytosol] + Arsenite [periplasm]. Arsenite efflux via ATP hydrolysis (periplasm) (EC 3.6.3.16), encoded by WP_071966338.1.
- Beta-Alanine [periplasm] + H+ [periplasm] => Beta-Alanine [cytosol] + H+ [cytosol]. Beta-alanine transport in via proton symport (periplasm), encoded by WP_071963613.1.
- H+ [periplasm] + Benzaldehyde [periplasm] => H+ [cytosol] + Benzaldehyde [cytosol]. Benzaldehyde transport in via proton symport (periplasm), no gene assigned.
- ATP [cytosol] + H2O [cytosol] + Calcium [periplasm] => ADP [cytosol] + Calcium [cytosol] + H+ [cytosol] + Phosphate [cytosol]. Calcium transport via ABC system (periplasm) (EC 3.6.3.8), encoded by WP_071965721.1.
- Phosphoenolpyruvate [cytosol] + Cellobiose [extracellular space] => Pyruvate [cytosol] + 6pgg c [cytosol]. Cellobiose transport via PEPPyr PTS, no gene assigned.
- ATP [cytosol] + H2O [cytosol] + Cys-Gly [periplasm] => ADP [cytosol] + Cys-Gly [cytosol] + H+ [cytosol] + Phosphate [cytosol]. L-Cysteinylglycine (Cys-Gly) transport via ABC system (periplasm), encoded by (WP_071961904.1 and WP_071962778.1 and WP_071964357.1 and WP_071964369.1 and WP_079274427.1) or (WP_071964357.1 and WP_071964358.1 and WP_071964360.1 and WP_079274073.1 and WP_079274427.1) or (WP_071964357.1 and WP_071964358.1 and WP_071964371.1 and WP_079274073.1 and WP_079274427.1) or (WP_071964357.1 and WP_071964369.1 and WP_071964371.1 and WP_079274073.1 and WP_079274427.1).
- D-Carnitine [periplasm] + H+ [periplasm] <=> D-Carnitine [cytosol] + H+ [cytosol]. D-carnitine outward transport (H+ antiport), encoded by WP_079274452.1.
- L-Carnitine [periplasm] + H+ [periplasm] <=> L-Carnitine [cytosol] + H+ [cytosol]. L-carnitine outward transport (H+ antiport), encoded by WP_079274452.1.
- ATP [cytosol] + H2O [cytosol] + Crotonobetaine [periplasm] => ADP [cytosol] + Crotonobetaine [cytosol] + H+ [cytosol] + Phosphate [cytosol]. Crotonobetaine transport via ABC system (periplasm), no gene assigned.
- Crotonobetaine [periplasm] + H+ [periplasm] <=> Crotonobetaine [cytosol] + H+ [cytosol]. Cronobetaine outward transport (H+ antiport), encoded by WP_079274452.1.
- Cyanate [periplasm] + H+ [periplasm] => Cyanate [cytosol] + H+ [cytosol]. Cyanate transport via proton symport (periplasm), encoded by WP_079274353.1.
- D-Alanine [periplasm] + H+ [periplasm] => D-Alanine [cytosol] + H+ [cytosol]. D-alanine transport in via proton symport (periplasm), encoded by WP_071963613.1.
- H+ [periplasm] + D Arabinose [cytosol] => H+ [cytosol] + D Arabinose [periplasm]. D-arabinose transport via proton antiport (periplasm), encoded by WP_000805902.1 or WP_079273688.1.
- H+ [periplasm] + D-Serine [periplasm] => H+ [cytosol] + D-Serine [cytosol]. D-serine transport in via proton symport (periplasm), encoded by WP_071963613.1.
- GTP [cytosol] + H2O [cytosol] + Fe3+ [periplasm] => Fe3+ [cytosol] + GDP [cytosol] + H+ [cytosol] + Phosphate [cytosol]. Iron (III) transport via ABC system (GTP) (periplasm), encoded by WP_071963336.1.
- ATP [cytosol] + Enterochelin [cytosol] + H2O [cytosol] => ADP [cytosol] + H+ [cytosol] + Phosphate [cytosol] + Enterochelin [periplasm]. Enterochelin transport2 via ABC system periplasm, encoded by WP_071962748.1.
- Enterochelin [cytosol] + H+ [periplasm] => H+ [cytosol] + Enterochelin [periplasm]. Enterochelin transport (secretion), encoded by WP_079274619.1.
- D-Gluconate [periplasm] + H+ [periplasm] <=> D-Gluconate [cytosol] + H+ [cytosol]. D-gluconate transport via proton symport, reversible (periplasm), encoded by WP_071964981.1.
- D-Glucose [periplasm] + H+ [periplasm] => D-Glucose [cytosol] + H+ [cytosol]. D-glucose transport in via proton symport (periplasm), encoded by WP_071964643.1.
- Glycine betaine [periplasm] + H+ [periplasm] => Glycine betaine [cytosol] + H+ [cytosol]. Glycine betaine transport via proton symport (periplasm), encoded by WP_079274452.1.
- Glycerol [cytosol] <=> Glycerol [periplasm]. Glycerol transport via channel (periplasm), spontaneous (no gene).
- Glycine [periplasm] + H+ [periplasm] => Glycine [cytosol] + H+ [cytosol]. Glycine transport in via proton symport (periplasm), encoded by WP_071963613.1.
- Guanine [periplasm] + H+ [periplasm] => Guanine [cytosol] + H+ [cytosol]. Guanine transport in via proton symport (periplasm), encoded by WP_071962437.1.
- H2O [periplasm] <=> H2O [cytosol]. H2O transport via diffusion (periplasm), encoded by WP_079274138.1 (can also be spontaneous).
- Hydrogen sulfide [cytosol] => Hydrogen sulfide [periplasm]. H2s transport (periplasm), spontaneous (no gene).
- H2 [periplasm] <=> H2 [cytosol]. Hydrogen transport diffusion (periplasm), spontaneous (no gene).
- H+ [periplasm] + Hexanoate (n-C6:0) [periplasm] <=> H+ [cytosol] + Hexanoate (n-C6:0) [cytosol]. Hexanoate transport via proton symport, reversible (periplasm), no gene assigned.
- H+ [periplasm] + Hypoxanthine [periplasm] => H+ [cytosol] + Hypoxanthine [cytosol]. Hypoxanthine transport in via proton symport (periplasm), encoded by WP_071962437.1.
- Hypoxanthine [periplasm] <=> Hypoxanthine [cytosol]. Hypoxanthine transport (periplasm), no gene assigned.
- ATP [cytosol] + H2O [cytosol] + L-Isoleucine [periplasm] => ADP [cytosol] + H+ [cytosol] + L-Isoleucine [cytosol] + Phosphate [cytosol]. L-isoleucine transport via ABC system (periplasm), encoded by (WP_071964013.1 and WP_071964014.1 and WP_071964017.1 and WP_071964034.1 and WP_071967763.1) or (WP_071964013.1 and WP_071964014.1 and WP_071964017.1 and WP_071967763.1 and WP_079274012.1).
- H+ [periplasm] + L-Isoleucine [periplasm] <=> H+ [cytosol] + L-Isoleucine [cytosol]. L-isoleucine reversible transport via proton symport (periplasm), no gene assigned.
- Lactose [cytosol] + H+ [periplasm] => H+ [cytosol] + Lactose [periplasm]. Lactose transport via proton aniport (periplasm), encoded by WP_079273688.1.
- ATP [cytosol] + H2O [cytosol] + L-Leucine [periplasm] => ADP [cytosol] + H+ [cytosol] + L-Leucine [cytosol] + Phosphate [cytosol]. L-leucine transport via ABC system (periplasm), encoded by (WP_071964013.1 and WP_071964014.1 and WP_071964017.1 and WP_071964034.1 and WP_071967763.1) or (WP_071964013.1 and WP_071964014.1 and WP_071964017.1 and WP_071967763.1 and WP_079274012.1).
- ATP [cytosol] + H2O [cytosol] + 1,2-didodecanoyl-sn-glycerol 3-phosphate [cytosol] => ADP [cytosol] + H+ [cytosol] + Phosphate [cytosol] + 1,2-didodecanoyl-sn-glycerol 3-phosphate [periplasm]. Phosphatidate transport via ABC system (n-C12:0, periplasm), encoded by WP_071962879.1 or WP_071966256.1.
- ATP [cytosol] + H2O [cytosol] + 1,2-ditetradecanoyl-sn-glycerol 3-phosphate [cytosol] => ADP [cytosol] + H+ [cytosol] + Phosphate [cytosol] + 1,2-ditetradecanoyl-sn-glycerol 3-phosphate [periplasm]. Phosphatidate transport via ABC system (n-C14:0, periplasm), encoded by WP_071962879.1 or WP_071966256.1.
- ATP [cytosol] + H2O [cytosol] + 1,2-ditetradec-7-enoyl-sn-glycerol 3-phosphate [cytosol] => ADP [cytosol] + H+ [cytosol] + Phosphate [cytosol] + 1,2-ditetradec-7-enoyl-sn-glycerol 3-phosphate [periplasm]. Phosphatidate transport via ABC system (n-C14:1, periplasm), encoded by WP_071962879.1 or WP_071966256.1.
- ATP [cytosol] + H2O [cytosol] + 1,2-dihexadecanoyl-sn-glycerol 3-phosphate [cytosol] => ADP [cytosol] + H+ [cytosol] + Phosphate [cytosol] + 1,2-dihexadecanoyl-sn-glycerol 3-phosphate [periplasm]. Phosphatidate transport via ABC system (n-C16:0, periplasm), encoded by WP_071962879.1 or WP_071966256.1.
- ATP [cytosol] + H2O [cytosol] + 1,2-dihexadec-9-enoyl-sn-glycerol 3-phosphate [cytosol] => ADP [cytosol] + H+ [cytosol] + Phosphate [cytosol] + 1,2-dihexadec-9-enoyl-sn-glycerol 3-phosphate [periplasm]. Phosphatidate transport via ABC system (n-C16:1, periplasm), encoded by WP_071962879.1 or WP_071966256.1.
- ATP [cytosol] + H2O [cytosol] + 1,2-dioctadecanoyl-sn-glycerol 3-phosphate [cytosol] => ADP [cytosol] + H+ [cytosol] + Phosphate [cytosol] + 1,2-dioctadecanoyl-sn-glycerol 3-phosphate [periplasm]. Phosphatidate transport via ABC system (n-C18:0, periplasm), encoded by WP_071962879.1 or WP_071966256.1.
- ATP [cytosol] + H2O [cytosol] + 1,2-dioctadec-11-enoyl-sn-glycerol 3-phosphate [cytosol] => ADP [cytosol] + H+ [cytosol] + Phosphate [cytosol] + 1,2-dioctadec-11-enoyl-sn-glycerol 3-phosphate [periplasm]. Phosphatidate transport via ABC system (n-C18:1, periplasm), encoded by WP_071962879.1 or WP_071966256.1.
- Sodium [periplasm] + Phenylacetic acid [periplasm] <=> Sodium [cytosol] + Phenylacetic acid [cytosol]. Phenylacetic acid transport via sodium symport MSF, no gene assigned.
- ATP [cytosol] + H2O [cytosol] + Phosphatidylethanolamine (didodecanoyl, n-C12:0) [cytosol] => ADP [cytosol] + H+ [cytosol] + Phosphate [cytosol] + Phosphatidylethanolamine (didodecanoyl, n-C12:0) [periplasm]. Phosphatidylethanolamine transport via ABC system (n-C12:0, periplasm), encoded by WP_071962879.1 or WP_071966256.1.
- ATP [cytosol] + H2O [cytosol] + Phosphatidylethanolamine (ditetradecanoyl, n-C14:0) [cytosol] => ADP [cytosol] + H+ [cytosol] + Phosphate [cytosol] + Phosphatidylethanolamine (ditetradecanoyl, n-C14:0) [periplasm]. Phosphatidylethanolamine transport via ABC system (n-C14:0, periplasm), encoded by WP_071962879.1 or WP_071966256.1.
- ATP [cytosol] + H2O [cytosol] + Phosphatidylethanolamine (ditetradec-7-enoyl, n-C14:1) [cytosol] => ADP [cytosol] + H+ [cytosol] + Phosphate [cytosol] + Phosphatidylethanolamine (ditetradec-7-enoyl, n-C14:1) [periplasm]. Phosphatidylethanolamine transport via ABC system (n-C14:1, periplasm), encoded by WP_071962879.1 or WP_071966256.1.
- ATP [cytosol] + H2O [cytosol] + Phosphatidylethanolamine (dihexadecanoyl, n-C16:0) [cytosol] => ADP [cytosol] + H+ [cytosol] + Phosphate [cytosol] + Phosphatidylethanolamine (dihexadecanoyl, n-C16:0) [periplasm]. Phosphatidylethanolamine transport via ABC system (n-C16:0, periplasm), encoded by WP_071962879.1 or WP_071966256.1.
- ATP [cytosol] + H2O [cytosol] + Phosphatidylethanolamine (dihexadec-9enoyl, n-C16:1) [cytosol] => ADP [cytosol] + H+ [cytosol] + Phosphate [cytosol] + Phosphatidylethanolamine (dihexadec-9enoyl, n-C16:1) [periplasm]. Phosphatidylethanolamine transport via ABC system (n-C16:1, periplasm), encoded by WP_071962879.1 or WP_071966256.1.
- ATP [cytosol] + H2O [cytosol] + Phosphatidylethanolamine (dioctadecanoyl, n-C18:0) [cytosol] => ADP [cytosol] + H+ [cytosol] + Phosphate [cytosol] + Phosphatidylethanolamine (dioctadecanoyl, n-C18:0) [periplasm]. Phosphatidylethanolamine transport via ABC system (n-C18:0, periplasm), encoded by WP_071962879.1 or WP_071966256.1.
- ATP [cytosol] + H2O [cytosol] + Phosphatidylethanolamine (dioctadec-11-enoyl, n-C18:1) [cytosol] => ADP [cytosol] + H+ [cytosol] + Phosphate [cytosol] + Phosphatidylethanolamine (dioctadec-11-enoyl, n-C18:1) [periplasm]. Phosphatidylethanolamine transport via ABC system (n-C18:1, periplasm), encoded by WP_071962879.1 or WP_071966256.1.
- ATP [cytosol] + H2O [cytosol] + Phosphatidylglycerol (didodecanoyl, n-C12:0) [cytosol] => ADP [cytosol] + H+ [cytosol] + Phosphate [cytosol] + Phosphatidylglycerol (didodecanoyl, n-C12:0) [periplasm]. Phosphatidylglycerol transport via ABC system (n-C12:0, periplasm), encoded by WP_071962879.1 or WP_071966256.1.
- ATP [cytosol] + H2O [cytosol] + Phosphatidylglycerol (ditetradecanoyl, n-C14:0) [cytosol] => ADP [cytosol] + H+ [cytosol] + Phosphate [cytosol] + Phosphatidylglycerol (ditetradecanoyl, n-C14:0) [periplasm]. Phosphatidylglycerol transport via ABC system (n-C14:0, periplasm), encoded by WP_071962879.1 or WP_071966256.1.
- ATP [cytosol] + H2O [cytosol] + Phosphatidylglycerol (ditetradec-7-enoyl, n-C14:1) [cytosol] => ADP [cytosol] + H+ [cytosol] + Phosphate [cytosol] + Phosphatidylglycerol (ditetradec-7-enoyl, n-C14:1) [periplasm]. Phosphatidylglycerol transport via ABC system (n-C14:1, periplasm), encoded by WP_071962879.1 or WP_071966256.1.
- ATP [cytosol] + H2O [cytosol] + Phosphatidylglycerol (dihexadecanoyl, n-C16:0) [cytosol] => ADP [cytosol] + H+ [cytosol] + Phosphate [cytosol] + Phosphatidylglycerol (dihexadecanoyl, n-C16:0) [periplasm]. Phosphatidylglycerol transport via ABC system (n-C16:0, periplasm), encoded by WP_071962879.1 or WP_071966256.1.
- ATP [cytosol] + H2O [cytosol] + Phosphatidylglycerol (dihexadec-9-enoyl, n-C16:1) [cytosol] => ADP [cytosol] + H+ [cytosol] + Phosphate [cytosol] + Phosphatidylglycerol (dihexadec-9-enoyl, n-C16:1) [periplasm]. Phosphatidylglycerol transport via ABC system (n-C16:1, periplasm), encoded by WP_071962879.1 or WP_071966256.1.
- ATP [cytosol] + H2O [cytosol] + Phosphatidylglycerol (dioctadecanoyl, n-C18:0) [cytosol] => ADP [cytosol] + H+ [cytosol] + Phosphate [cytosol] + Phosphatidylglycerol (dioctadecanoyl, n-C18:0) [periplasm]. Phosphatidylglycerol transport via ABC system (n-C18:0, periplasm), encoded by WP_071962879.1 or WP_071966256.1.
- ATP [cytosol] + H2O [cytosol] + Phosphatidylglycerol (dioctadec-11-enoyl, n-C18:1) [cytosol] => ADP [cytosol] + H+ [cytosol] + Phosphate [cytosol] + Phosphatidylglycerol (dioctadec-11-enoyl, n-C18:1) [periplasm]. Phosphatidylglycerol transport via ABC system (n-C18:1, periplasm), encoded by WP_071962879.1 or WP_071966256.1.
- ATP [cytosol] + H2O [cytosol] + Phosphatidylglycerophosphate (dihexadecanoyl, n-C16:0) [cytosol] => ADP [cytosol] + H+ [cytosol] + Phosphate [cytosol] + Phosphatidylglycerophosphate (dihexadecanoyl, n-C16:0) [periplasm]. Phosphatidylglycerophosphate transport via ABC system (n-C16:0, periplasm), encoded by WP_071962879.1 or WP_071966256.1.
- ATP [cytosol] + H2O [cytosol] + Phosphatidylglycerophosphate (dioctadec-11-enoyl, n-C18:1) [cytosol] => ADP [cytosol] + H+ [cytosol] + Phosphate [cytosol] + Phosphatidylglycerophosphate (dioctadec-11-enoyl, n-C18:1) [periplasm]. Phosphatidylglycerophosphate transport via ABC system (n-C18:1, periplasm), encoded by WP_071962879.1 or WP_071966256.1.
- ATP [cytosol] + H2O [cytosol] + Protoheme [cytosol] => ADP [cytosol] + H+ [cytosol] + Phosphate [cytosol] + Protoheme [periplasm]. Protoheme transport via ABC system (periplasm) (EC 3.6.3.41), no gene assigned.
- H2O [cytosol] + Diphosphate [cytosol] => 2 Phosphate [cytosol] + H+ [periplasm]. Inorganic diphosphatase (one proton translocation) (periplasm) (EC 3.6.1.1), encoded by WP_071963858.1.
- ATP [cytosol] + H2O [cytosol] + L-Prolinylglycine [periplasm] => ADP [cytosol] + H+ [cytosol] + Phosphate [cytosol] + L-Prolinylglycine [cytosol]. L-Prolinylglycine (Pro-Gly) transport via ABC system (periplasm), encoded by (WP_071961904.1 and WP_071962778.1 and WP_071964357.1 and WP_071964369.1 and WP_079274427.1) or (WP_071964357.1 and WP_071964358.1 and WP_071964360.1 and WP_079274073.1 and WP_079274427.1) or (WP_071964357.1 and WP_071964358.1 and WP_071964371.1 and WP_079274073.1 and WP_079274427.1) or (WP_071964357.1 and WP_071964369.1 and WP_071964371.1 and WP_079274073.1 and WP_079274427.1).
- H+ [periplasm] + L-Proline [periplasm] <=> H+ [cytosol] + L-Proline [cytosol]. L-proline reversible transport via proton symport (periplasm), encoded by WP_079274452.1.
- ATP [cytosol] + H2O [cytosol] + Putrescine [periplasm] => ADP [cytosol] + H+ [cytosol] + Phosphate [cytosol] + Putrescine [cytosol]. Putrescine transport via ABC system (periplasm) (EC 3.6.3.31), encoded by WP_071965066.1 or (WP_071963444.1 and WP_071963445.1 and WP_071965066.1 and WP_071965080.1).
- H+ [periplasm] + Putrescine [periplasm] => H+ [cytosol] + Putrescine [cytosol]. Putrescine transport in via proton symport, encoded by WP_071965231.1.
- ATP [cytosol] + H2O [cytosol] + D-Ribose [periplasm] => ADP [cytosol] + H+ [cytosol] + Phosphate [cytosol] + D-Ribose [cytosol]. D-ribose transport via ABC system (periplasm) (EC 3.6.3.17), encoded by WP_071965031.1.
- ATP [cytosol] + H2O [cytosol] + Salmochelin-S4 [cytosol] => ADP [cytosol] + H+ [cytosol] + Phosphate [cytosol] + Salmochelin-S4 [periplasm]. Salmochelin S4 transport via ABC system periplasm, encoded by WP_071962748.1.
- Phosphoenolpyruvate [cytosol] + Salicin [periplasm] => Pyruvate [cytosol] + Salicin 6-phosphate [cytosol]. Salicin transport via PEPPyr  periplasm, no gene assigned.
- H+ [periplasm] + Shikimate [periplasm] => H+ [cytosol] + Shikimate [cytosol]. Shikimate transport in via proton symport (periplasm), encoded by WP_079274489.1.
- D-tartrate [periplasm] <=> D-tartrate [cytosol]. D Tartrate facilitated transport periplasm, no gene assigned.
- H+ [periplasm] + L-Tyrosine [periplasm] <=> H+ [cytosol] + L-Tyrosine [cytosol]. L-tyrosine reversible transport via proton symport (periplasm), encoded by WP_071963159.1.
- H+ [periplasm] + Uracil [periplasm] => H+ [cytosol] + Uracil [cytosol]. Uracil transport in via proton symport (periplasm), encoded by WP_071963653.1.
- ATP [cytosol] + H2O [cytosol] + L-Valine [periplasm] => ADP [cytosol] + H+ [cytosol] + Phosphate [cytosol] + L-Valine [cytosol]. L-valine transport via ABC system (periplasm), encoded by (WP_071964013.1 and WP_071964014.1 and WP_071964017.1 and WP_071964034.1 and WP_071967763.1) or (WP_071964013.1 and WP_071964014.1 and WP_071964017.1 and WP_071967763.1 and WP_079274012.1).
- H+ [periplasm] + Vanillin [periplasm] <=> H+ [cytosol] + Vanillin [cytosol]. Vanillinproton symport transport, encoded by WP_079273749.1.
- 4-Aminobutanoate [periplasm] + H+ [periplasm] => 4-Aminobutanoate [cytosol] + H+ [cytosol]. 4-aminobutyrate transport in via proton symport (periplasm), encoded by WP_071964800.1 or WP_079274149.1.
- 4-Aminobutanoate [cytosol] + L-Glutamate [periplasm] <=> L-Glutamate [cytosol] + 4-Aminobutanoate [periplasm]. 4-aminobutyrate/glutamate antiport (periplasm), encoded by WP_071962733.1.
- H+ [periplasm] + Arsenate [periplasm] <=> Arsenate [cytosol] + H+ [cytosol]. Arsenate reversible transport via symport (periplasm), encoded by WP_071965889.1.
- Arsenate [cytosol] + Sodium [periplasm] => Sodium [cytosol] + Arsenate [periplasm]. Arsenate transporter via sodium antiport (periplasm), encoded by WP_071964826.1.
- ATP [cytosol] + H2O [cytosol] + L-Cysteine [periplasm] => ADP [cytosol] + L-Cysteine [cytosol] + H+ [cytosol] + Phosphate [cytosol]. L-cysteine uptake via ABC system (periplasm) (EC 3.6.3.21), encoded by WP_071962364.1 and WP_071962420.1 and WP_071963188.1.
- L-Cysteine [cytosol] => L-Cysteine [periplasm]. L-cysteine export via facilitated transport, encoded by WP_071964879.1 or WP_071967642.1 or WP_079274433.1.
- ATP [cytosol] + Reduced glutathione [cytosol] + H2O [cytosol] => ADP [cytosol] + H+ [cytosol] + Phosphate [cytosol] + Reduced glutathione [periplasm]. Glutathione export via ABC system (cytoplasm to periplasm), encoded by WP_079274646.1.
- ATP [cytosol] + H2O [cytosol] + Reduced glutathione [periplasm] => ADP [cytosol] + Reduced glutathione [cytosol] + H+ [cytosol] + Phosphate [cytosol]. Reduced glutathione via ABC system (periplasm), encoded by WP_071962772.1 and WP_071963272.1 and WP_071964371.1 and WP_071964372.1.
- ATP [cytosol] + H2O [cytosol] + L-Lysine [periplasm] => ADP [cytosol] + H+ [cytosol] + L-Lysine [cytosol] + Phosphate [cytosol]. L-lysine transport via ABC system (periplasm) (EC 3.6.3.21), encoded by WP_071962364.1 and WP_071962420.1.
- L-Lysine [cytosol] + H+ [periplasm] => H+ [cytosol] + L-Lysine [periplasm]. L-lysine transport out via proton antiport (cytoplasm to periplasm), encoded by WP_071966498.1.
- H+ [periplasm] + Melibiose [periplasm] => H+ [cytosol] + Melibiose [cytosol]. Melibiose transport in via symport (periplasm), no gene assigned.
- Melibiose [cytosol] + H+ [periplasm] => H+ [cytosol] + Melibiose [periplasm]. Melibiose transport in via antiport (periplasm), encoded by WP_079273688.1.
- ATP [cytosol] + H2O [cytosol] + Spermidine [periplasm] => ADP [cytosol] + H+ [cytosol] + Phosphate [cytosol] + Spermidine [cytosol]. Spermidine transport via ABC system (periplasm) (EC 3.6.3.31), encoded by WP_071963444.1 and WP_071963445.1 and WP_071965066.1 and WP_071965080.1.
- Spermidine [cytosol] + H+ [periplasm] => H+ [cytosol] + Spermidine [periplasm]. Spermidine transport out via proton antiport (periplasm), no gene assigned.
- ATP [cytosol] + H2O [cytosol] + L-Threonine [periplasm] => ADP [cytosol] + H+ [cytosol] + Phosphate [cytosol] + L-Threonine [cytosol]. L-threonine transport via ABC system (periplasm), encoded by (WP_071964013.1 and WP_071964014.1 and WP_071964017.1 and WP_071964034.1 and WP_071967763.1) or (WP_071964013.1 and WP_071964014.1 and WP_071964017.1 and WP_071967763.1 and WP_079274012.1).
- L-Threonine [cytosol] + H+ [periplasm] => H+ [cytosol] + L-Threonine [periplasm]. L-threonine efflux transport via proton antiport (periplasm), encoded by WP_071967686.1.